MapMan bin: Protein modification > glycosylation > N-linked glycosylation > complex N-glycan maturation > N-acetylglucosamine transferase (GnT-I)
Species: Ceratophyllum demersum
Database: MapMan bin assignment (PLAZA 5.0)
Identifier: 18.1.1.6.5
Parent bin: Protein modification > glycosylation > N-linked glycosylation > complex N-glycan maturation

Genes assigned to this bin (2):
- CDE07G0143
- CDE07G2075
